Protein ubiquitination in Aleadryas rufinucha

Class: Protein modification. Proteins placed by automatic annotation (unreviewed entries).

Member: small monomeric GTPase (EC 3.6.5.2). Genes: Rab40c (ALERUF_R05084, A0A7K8HTP9)
  GTP + H2O = GDP + phosphate + H(+) [RHEA:19669]
Other members. Genes: Cul2 (ALERUF_R04154, A0A7K8H5N3), Dtx4 (ALERUF_R02751, A0A7K8H6D9), Socs6 (ALERUF_R02274, A0A7K8H6N5), Znrf3 (ALERUF_R01978, A0A7K8H7C6), Asb7 (ALERUF_R01884, A0A7K8H7H5), Cbl (ALERUF_R06803, A0A7K8H7U1), Cul3 (ALERUF_R03635, A0A7K8H815), Uhrf2 (ALERUF_R10696, A0A7K8H865), Spsb1 (ALERUF_R00994, A0A7K8H8E4), Cish (ALERUF_R09813, A0A7K8H8G5), Siah2 (ALERUF_R02425, A0A7K8H8Q4), Mib1 (ALERUF_R08996, A0A7K8H8S6), Fbxo45 (ALERUF_R12975, A0A7K8H8U8), Asb18 (ALERUF_R08404, A0A7K8H8X8), Fbxo25 (ALERUF_R11059, A0A7K8H931), Anapc16 (ALERUF_R13347, A0A7K8H9I8), Cul4b (ALERUF_R10685, A0A7K8HAI8), Wsb1 (ALERUF_R10842, A0A7K8HB18), Nedd4l (ALERUF_R13911, A0A7K8HB67), Uba6 (ALERUF_R11739, A0A7K8HBK4), Klhl25 (ALERUF_R13321, A0A7K8HCH3), Dtx2 (ALERUF_R05301, A0A7K8HCI3), Ube4b (ALERUF_R13133, A0A7K8HDY0), Rnf43 (ALERUF_R11710, A0A7K8HE15), Socs4 (ALERUF_R09806, A0A7K8HEF8), Fbxo31 (ALERUF_R05013, A0A7K8HEK0), Socs1_0 (ALERUF_R06156, A0A7K8HEU6), Tiparp (ALERUF_R06825, A0A7K8HF12), Klhl3 (ALERUF_R13037, A0A7K8HF98), Klhl15 (ALERUF_R06687, A0A7K8HF99), Klhl22 (ALERUF_R04357, A0A7K8HG86), Ube4a (ALERUF_R03101, A0A7K8HH50), Hecw1 (ALERUF_R07504, A0A7K8HIN1), Cbll1 (ALERUF_R06514, A0A7K8HIP9), Klhl21 (ALERUF_R12786, A0A7K8HIQ9), March4 (ALERUF_R01789, A0A7K8HIS7), Siah1 (ALERUF_R03020, A0A7K8HJ15), Trip12 (ALERUF_R08288, A0A7K8HJ64), Ltn1_0 (ALERUF_R08053, A0A7K8HJT7), Rnf138 (ALERUF_R02501, A0A7K8HJV8), Rnf166 (ALERUF_R14343, A0A7K8HK00), Cul5 (ALERUF_R11247, A0A7K8HK54), Ltn1_1 (ALERUF_R08054, A0A7K8HKP7), March11 (ALERUF_R07632, A0A7K8HKS4), Dcaf13 (ALERUF_R10385, A0A7K8HL08), Mkrn1_1 (ALERUF_R04828, A0A7K8HL80), Fbxo43 (ALERUF_R01524, A0A7K8HLM3), Rnf182_0 (ALERUF_R08107, A0A7K8HLM7), Smurf1 (ALERUF_R09149, A0A7K8HMA3), Mib2 (ALERUF_R10938, A0A7K8HND4), Klhl17 (ALERUF_R13743, A0A7K8HNS6), Cblb (ALERUF_R03943, A0A7K8HNV8), Dtx3l_0 (ALERUF_R10547, A0A7K8HP34), Spsb4 (ALERUF_R11687, A0A7K8HPJ9), Asb9 (ALERUF_R06059, A0A7K8HQ32), Asb11 (ALERUF_R06064, A0A7K8HQ51), Rad18 (ALERUF_R12133, A0A7K8HQ81), Ubac1 (ALERUF_R14348, A0A7K8HQT3), Ubr1 (ALERUF_R12893, A0A7K8HRF9), Nedd4 (ALERUF_R03365, A0A7K8HRL2), Asb5 (ALERUF_R03028, A0A7K8HRM8), Prpf19 (ALERUF_R14388, A0A7K8HRT3), Asb3 (ALERUF_R02664, A0A7K8HS32), Hectd1 (ALERUF_R06049, A0A7K8HSH2), Asb4 (ALERUF_R05397, A0A7K8HSW6), Wsb2 (ALERUF_R02694, A0A7K8HTA9), Smurf2 (ALERUF_R13155, A0A7K8HUL4), Asb12 (ALERUF_R03578, A0A7K8HUS5), Asb8 (ALERUF_R05433, A0A7K8HV56), Rnf182_1 (ALERUF_R00398, A0A7K8HVM5), Rnf185 (ALERUF_R11760, A0A7K8HVU8), Fbxo32 (ALERUF_R11862, A0A7K8HWV3), Spsb3 (ALERUF_R13722, A0A7K8HWY8), Dtx3l_1 (ALERUF_R11951, A0A7K8HXP3), Uhrf1 (ALERUF_R09633, A0A7K8HXP9), Asb10 (ALERUF_R13140, A0A7K8HYJ6), Rnf41_1 (ALERUF_R05718, A0A7K8HYK5), Siah3 (ALERUF_R09136, A0A7K8HYY1), Mylip (ALERUF_R07455, A0A7K8HZ60), Asb2 (ALERUF_R09426, A0A7K8HZS7), Rnf152 (ALERUF_R00930, A0A7K8I0T5), Sh3rf3 (ALERUF_R13045, A0A7K8I1L2), Kctd21 (ALERUF_R11018, A0A7K8I1Q5), Ddb1 (ALERUF_R00811, A0A7K8I218), Crbn (ALERUF_R08213, A0A7K8I299), Cul4a (ALERUF_R01970, A0A7K8I2B5), Rnf20 (ALERUF_R09786, A0A7K8I2M4), Rnf2 (ALERUF_R01104, A0A7K8I2Z8), Rnf146 (ALERUF_R13638, A0A7K8I311), Traf6 (ALERUF_R02283, A0A7K8I3Q4), Rnf114 (ALERUF_R05182, A0A7K8I3Y2), Fbxo5 (ALERUF_R09436, A0A7K8I4D8), Socs5 (ALERUF_R00333, A0A7K8I579), Tulp4 (ALERUF_R03093, A0A7K8I5N0), Dtx1 (ALERUF_R01163, A0A7K8I5Q0), Sh3rf1 (ALERUF_R03612, A0A7K8I6B1), Asb14 (ALERUF_R01631, A0A7K8I767), Klhl36 (ALERUF_R00715, A0A7K8I8D8), Socs3 (ALERUF_R11327, A0A7K8I8Y2), Asb6 (ALERUF_R14273, A0A7K8I9J5), Neurl2 (ALERUF_R05558, A0A7K8IAA8), Cul1 (ALERUF_R05706, A0A7K8IBL8)
